Glycerol degradation via glycerol kinase pathway in Dietzia natronolimnaea

Class: Polyol metabolism. Proteins placed by automatic annotation (unreviewed entries).

Sub-pathway: sn-glycerol 3-phosphate from glycerol
Step 1 of 1: glycerol kinase (EC 2.7.1.30). Genes: glpK (CEY15_06975, A0A2A2WR07)
  glycerol + ATP = sn-glycerol 3-phosphate + ADP + H(+) [RHEA:21644]
